phenolic malonylglucosides biosynthesis

Organism: Medicago truncatula
Source: MtruncatulaCyc table of 20230103 (computationally predicted pathway/genome database)

Reaction steps:
1. 2-naphthol + UDP-α-D-glucose => 2-naphthol glucoside + UDP + H+ (EC 2.4.1.35; RXN-12696)
   no enzyme is linked to this step in the database
2. 2-naphthol glucoside + malonyl-CoA => 2-naphthol 6'-O-malonylglucoside + coenzyme A (EC 2.3.1; RXN-12695)
   no enzyme is linked to this step in the database
3. 1-naphthol + UDP-α-D-glucose => 1-naphthol glucoside + UDP + H+ (EC 2.4.1.35; RXN-12698)
   no enzyme is linked to this step in the database
4. 1-naphthol glucoside + malonyl-CoA => 1-naphthol 6'-O-malonylglucoside + coenzyme A (EC 2.3.1; RXN-12697)
   no enzyme is linked to this step in the database
5. 4-methylumbelliferyl glucoside + malonyl-CoA => 4-methylumbelliferone 6'-O-malonylglucoside + coenzyme A (EC 2.3.1; RXN-12699)
   no enzyme is linked to this step in the database

Identifier: PWY-6930
Pathway class: Aromatic Compound Biosynthesis; Metabolic Clusters
Evidence in the reference record: experimental
References: PMID 15860007, 20626660

Summary (from the reference record of this pathway):
General Background Plants must confront many different dangerous xenobiotic compounds in their environments. Often, plant enzymes modify these compounds to change their reactivity and/or subcellular localization in order to render them less toxic [PMID 20626660]. Glycosylation, glutathione conjugation, sulfonylation, and other modifications have been observed in many plant species and their role in detoxification has been compared to xenobiotic modifications that take place in the liver [PMID 7894495]. Sometimes, multiple modifications may be introduced sequentially, such as the glycosylation followed by malonylation depicted in this pathway [PMID 6303788, 1832837, 20626660, 11598135]. About This Pathway Naphthols are phenolic xenobiotic compounds that may be encountered in the soil by plants. Studies on tobacco cultured cells indicate that naphthols are harmful. Not surprisingly, tobacco, as well as several other plant species, including Arabidopsis thaliana, Medicago truncatula, and Oryza sativa (rice) modify naphthols forming compounds such as 2-naphthol 6'-O-malonylglucoside [PMID 15860007, 20626660]. In this pathway, glucosyl moieties are first introduced by glucosyltransferases. When plants are grown in liquid media, glucosylated naphthols are excreted into the solution by some plant species, including Arabidopsis and tobacco [PMID 20626660]. However, malonyltransferases, such as two enzymes identified in Arabidopsis (PMaT1 and PMaT2) and one in tobacco can further modify the glucosylated naphthols to produce malonylated glucosides. In contrast to the glucosides, these doubly modified compounds appear to be retained within plants, presumably within the vacuole [PMID 20626660]. The compounds present in this pathway represent a subset of the products that can be formed by PMaT1 and PMaT2 in vitro. Further work will be required to understand the biologically relevant substrates of these enzymes and to gain a better understanding of how both glycosylation and subsequent malonylation of compounds contribute to plant defense against both xenobiotics and endogenously produced harmful compounds [PMID 20626660].
